AGORA2 Enterococcus faecalis ERR2221346: Valine, leucine, and isoleucine metabolism
Organism: Enterococcus faecalis ERR2221346
17 reactions and 8 genes.

1. (S)-2-methylbutanoyl-CoA:enzyme N6-(dihydrolipoyl)lysine S-(2-methylbutanoyl)transferase, EC 2.3.1.168
   2-methylbutanoyl-CoA(4-) + dihydrolipoamide <-> S-(2-Methylbutanoyl)-dihydrolipoamide + Coenzyme A  (cytosol)
   Genes: ERR2221346.contigs.RAST.CDS.1840

2. 3-methylbutanoyl-CoA:enzyme N6-(dihydrolipoyl)lysine, EC 2.3.1.168
   dihydrolipoamide + Isovaleryl-CoA <-> S-(2-Methylbutanoyl)-dihydrolipoamide + Coenzyme A  (cytosol)
   Genes: ERR2221346.contigs.RAST.CDS.1840

3. LPAMMBT2, EC 1.2.4.4
   2-Methyl-1-hydroxybutyl-TPP + lipoamide <-> S-(2-Methylbutanoyl)-dihydrolipoamide + Thiamine diphosphate  (cytosol)
   Genes: ERR2221346.contigs.RAST.CDS.1841 and ERR2221346.contigs.RAST.CDS.1842

4. Branched-chain alpha-keto acid dehydrogenase, E1 component, beta subunit (EC 1.2.4.4)
   3-methyl-2-oxobutanoate + proton + Thiamine diphosphate -> 2-Methyl-1-hydroxypropyl-TPP + Carbon dioxide  (cytosol)
   Genes: ERR2221346.contigs.RAST.CDS.1842 and ERR2221346.contigs.RAST.CDS.1841

5. LPAMMPT, EC 1.2.4.4
   2-Methyl-1-hydroxypropyl-TPP + lipoamide <-> S-(2-Methylpropanoyl)-dihydrolipoamide + Thiamine diphosphate  (cytosol)
   Genes: ERR2221346.contigs.RAST.CDS.1841 and ERR2221346.contigs.RAST.CDS.1842

6. 2-methylpropanoyl-coa[c]:enzyme N6-(dihydrolipoyl)lysine, EC 2.3.1.168
   dihydrolipoamide + isobutyryl-CoA(4-) <-> S-(2-Methylpropanoyl)-dihydrolipoamide + Coenzyme A  (cytosol)
   Genes: ERR2221346.contigs.RAST.CDS.1840

7. 3 methyl 2 oxopentanoate decarboxylase, EC 1.2.4.4
   3-methyl-2-oxopentanoate + proton + Thiamine diphosphate -> 2-Methyl-1-hydroxybutyl-TPP + Carbon dioxide  (cytosol)
   Genes: ERR2221346.contigs.RAST.CDS.1842 and ERR2221346.contigs.RAST.CDS.1841

8. 4-methyl-2-oxopentanoate decarboxylase, EC 1.2.4.4
   4-methyl-2-oxopentanoate + proton + Thiamine diphosphate -> 3-Methyl-1-hydroxybutyl-TPP + Carbon dioxide  (cytosol)
   Genes: ERR2221346.contigs.RAST.CDS.1842 and ERR2221346.contigs.RAST.CDS.1841

9. LPAMMBT, EC 1.2.4.4
   3-Methyl-1-hydroxybutyl-TPP + lipoamide <-> S-(3-Methylbutanoyl)-dihydrolipoamide + Thiamine diphosphate  (cytosol)
   Genes: ERR2221346.contigs.RAST.CDS.1841 and ERR2221346.contigs.RAST.CDS.1842

10. pyruvatethiamin diphosphate acetaldehydetransferase, EC 2.2.1.6
   proton + Pyruvate + Thiamine diphosphate -> Carbon dioxide + Hydroxy ethyl Thiamin diphosphate  (cytosol)
   Genes: ERR2221346.contigs.RAST.CDS.2399 or (ERR2221346.contigs.RAST.CDS.2537 and ERR2221346.contigs.RAST.CDS.2538)

11. 2-Acetolactate pyruvate-lyase (carboxylating), EC 2.2.1.6
   (S)-2-Acetolactate + Thiamine diphosphate <-> Hydroxy ethyl Thiamin diphosphate + Pyruvate  (cytosol)
   Genes: ERR2221346.contigs.RAST.CDS.2399

12. Lipoamide synthase, EC 1.2.4.1
   S-Acetyldihydrolipoamide + Thiamine diphosphate -> Hydroxy ethyl Thiamin diphosphate + lipoamide  (cytosol)
   Genes: ERR2221346.contigs.RAST.CDS.2538 and ERR2221346.contigs.RAST.CDS.2537

13. Isoleucine Transaminase, EC 2.6.1.42
   2-Oxoglutarate + L-isoleucine <-> 3-methyl-2-oxopentanoate + L-glutamate  (cytosol)
   Genes: ERR2221346.contigs.RAST.CDS.1976

14. Leucine Transaminase, EC 2.6.1.42, 2.6.1.6, 2.6.1.67
   2-Oxoglutarate + L-leucine <-> 4-methyl-2-oxopentanoate + L-glutamate  (cytosol)
   Genes: ERR2221346.contigs.RAST.CDS.1976

15. Valine Transaminase, EC 2.6.1.42, 2.6.1.6
   2-Oxoglutarate + L-valine <-> 3-methyl-2-oxobutanoate + L-glutamate  (cytosol)
   Genes: ERR2221346.contigs.RAST.CDS.1976

16. methylmalonate-semialdehyde dehydrogenase, EC 1.2.1.27
   2-methyl-3-oxopropanoate + Coenzyme A + Nicotinamide adenine dinucleotide -> Carbon dioxide + Nicotinamide adenine dinucleotide - reduced + Propanoyl-CoA  (cytosol)
   Genes: ERR2221346.contigs.RAST.CDS.1238

17. methylmalonate-semialdehyde dehydrogenase (malonic semialdehyde), EC 1.2.1.27
   Coenzyme A + 3-oxopropanoate + Nicotinamide adenine dinucleotide -> Acetyl-CoA + Carbon dioxide + Nicotinamide adenine dinucleotide - reduced  (cytosol)
   Genes: ERR2221346.contigs.RAST.CDS.1238